Fatty Acid Degradation in Palleronia marisminoris CECT 7066
Subsystem of EMBL GEMs Palleronia marisminoris CECT 7066, a genome-scale metabolic model of Palleronia marisminoris CECT 7066. It holds 3 reactions and 3 genes.
The model file names no subsystems; reactions are grouped by the subsystem or pathway that their identifiers have in BiGG, VMH, KEGG or MetaCyc, so a group may be only a fragment of its pathway.

1. Acyl-CoA dehydrogenase (butanoyl-CoA), EC 1.3.99.2
   Crotonoyl-CoA + H+ + NADH → Butanoyl-CoA + NAD+  (cytosol)
   Genes: WP_085855255.1

2. Acyl-CoA dehydrogenase (hexanoyl-CoA), EC 1.3.1.44
   H+ + Trans-Hex-2-enoyl-CoA + NADH → Hexanoyl-CoA (n-C6:0CoA) + NAD+  (cytosol)
   Genes: WP_085855255.1

3. Fatty acid  CoA ligase  tetradecanoate
   ATP + CoA + Tetradecanoate (n-C14:0) → AMP + Diphosphate + Tetradecanoyl-CoA (n-C14:0CoA)  (cytosol)
   Genes: WP_085853321.1 or WP_085855147.1